One subsystem of 2592067.3 (emmamglass/ProbioticsAndWomensHealth), a genome-scale metabolic model of Tsukamurella asaccharolytica: 3 reactions and 2 genes.
The model file names no subsystems; reactions are grouped by the subsystem or pathway that their identifiers have in BiGG, VMH, KEGG or MetaCyc, so a group may be only a fragment of its pathway.
Identifiers like tsm:ASU32_03510 are KEGG genes, often of other species, which seem to stand in for this genome's matching genes.

1. rxn07686, EC 1.3.3.6
   OPC4-CoA + FAD <-> trans-2-Enoyl-OPC4-CoA + FADH2  (cytosol)
   Genes: tsm:ASU32_03510 or cdo:CDOO_09020

2. rxn07678, EC 1.3.3.6
   OPC8-CoA + FAD <-> trans-2-Enoyl-OPC8-CoA + FADH2  (cytosol)
   Genes: tsm:ASU32_03510 or cdo:CDOO_09020

3. rxn07682, EC 1.3.3.6
   OPC6-CoA + FAD <-> trans-2-Enoyl-OPC6-CoA + FADH2  (cytosol)
   Genes: tsm:ASU32_03510 or cdo:CDOO_09020

Genes: tsm:ASU32_03510, cdo:CDOO_09020

Subsystem: alpha-Linolenic acid metabolism